Leptospira interrogans FMAS_KG2

Carbohydrate-active enzymes of this genome, by CAZy family (locus or protein name [GenBank protein]).
Taxonomy ID: 173
Lineage: cellular organisms; Bacteria; Pseudomonadati; Spirochaetota; Leptospiria; Leptospirales; Leptospiraceae; Leptospira
Glycoside Hydrolases (GH) in 15 proteins; GlycosylTransferases (GT) in 48 proteins; Carbohydrate Esterases (CE) in 1 proteins; Carbohydrate-Binding Modules (CBM) in 6 proteins

GH3
  FH588_11285 [UNE68751.1]
GH5
  FH588_00680 [UNE65189.1]
GH13
  FH588_15715 [UNE66004.1]
GH18
  FH588_12890 [UNE65483.1]
  FH588_06020 [UNE67818.1]
  FH588_03285 [UNE67319.1]
GH23
  FH588_00990 [UNE64894.1]
  FH588_07450 [UNE68068.1]
GH25
  FH588_09340 [UNE68391.1]
GH31
  FH588_09585 [UNE68439.1]
GH36
  FH588_09705 [UNE68463.1]
GH42
  FH588_03770 [UNE67405.1]
GH102
  FH588_05295 [UNE67686.1]
GH171
  FH588_13715 [UNE65637.1]
  FH588_06075 [UNE67827.1]
GT2
  FH588_14845 [UNE65840.1]
  FH588_13925 [UNE65673.1]
  FH588_14805 [UNE65832.1]
  FH588_14810 [UNE65833.1]
  FH588_13435 [UNE65584.1]
  FH588_14940 [UNE65858.1]
  FH588_15105 [UNE65890.1]
  FH588_14840 [UNE65839.1]
  FH588_14800 [UNE65831.1]
  FH588_13845 [UNE65658.1]
  FH588_10710 [UNE68643.1]
  FH588_19600 [UNE66699.1]
  FH588_09465 [UNE68416.1]
  FH588_06410 [UNE67886.1]
  FH588_06475 [UNE67897.1]
  FH588_09110 [UNE68350.1]
GT2+GT2
  FH588_14835 [UNE65838.1]
GT4
  FH588_00500 [UNE65156.1]
  FH588_13060 [UNE65514.1]
  FH588_12435 [UNE65399.1]
  FH588_14890 [UNE65849.1]
  FH588_20205 [UNE66800.1]
  FH588_03175 [UNE67297.1]
  FH588_02640 [UNE67198.1]
  FH588_02645 [UNE67199.1]
  FH588_02635 [UNE67197.1]
  FH588_20385 [UNE66833.1]
GT9
  FH588_13055 [UNE65513.1]
  FH588_10800 [UNE68659.1]
GT19
  FH588_17180 (LpxB) [UNE66280.1]
GT26
  FH588_13865 [UNE65661.1]
GT28
  FH588_13620 [UNE65618.1]
GT30
  FH588_15665 [UNE65996.1]
GT51
  FH588_19955 [UNE66758.1]
  FH588_17525 [UNE66342.1]
  FH588_16650 [UNE66182.1]
  FH588_17395 [UNE66318.1]
  FH588_05180 [UNE67664.1]
  FH588_12990 (PbpC) [UNE68980.1]
GT89
  FH588_13905 [UNE65669.1]
  FH588_01475 [UNE64986.1]
GT119
  FH588_10545 (RodA) [UNE68614.1]
  FH588_13625 [UNE65619.1]
GT121
  FH588_13065 [UNE65515.1]
  FH588_13440 [UNE65585.1]
GTnc
  FH588_00495 [UNE65155.1]
  FH588_14870 [UNE65845.1]
  FH588_14860 [UNE65843.1]
CE11
  FH588_12465 (LpxC) [UNE65405.1]
CBM50
  FH588_18685 [UNE66532.1]
  FH588_04345 [UNE67510.1]
  FH588_12130 [UNE68973.1]
  FH588_08985 [UNE68329.1]
CBM50+CBM50
  FH588_17405 [UNE66320.1]
CBMnc
  FH588_14230 [UNE65727.1]